Organism: Alicyclobacillus acidocaldarius sub acidocaldarius Tc-4-1, genome GCF_000219875.1 (Bacilli); 13 of 46 orthologous groups of one pathway present.

- Cas3, CRISPR-Cas type I system-associated endonuclease/helicase Cas3 (COG1203): TC41_RS13670 (WP_041695500.1, 876 aa), TC41_RS14935 (WP_041695547.1, 1008 aa)
- Cmr4, CRISPR-Cas system type III CMR-effector complex subunit Cmr4, RAMP superfamily Cas7 group (COG1336): TC41_RS11860 (WP_014465303.1, 297 aa)
- Cas2, CRISPR/Cas system-associated endoribonuclease Cas2 (COG1343): TC41_RS13675 (WP_014465663.1, 96 aa)
- Cas10, CRISPR/Cas system-associated protein Cas10, large subunit of type III CRISPR-Cas systems, contains HD superfamily nuclease domain (COG1353): TC41_RS11870 (WP_237699932.1, 613 aa)
- Cas4, CRISPR/Cas system-associated exonuclease Cas4, RecB family (COG1468): TC41_RS13685 (WP_014465665.1, 211 aa)
- Cas1, CRISPR-Cas system-associated integrase Cas1 (COG1518): TC41_RS13680 (WP_014465664.1, 346 aa)
- Cmr6, CRISPR/Cas system CMR subunit Cmr6, Cas7 group, RAMP superfamily (COG1604): TC41_RS15445 (WP_148260203.1, 381 aa)
- Cmr3, CRISPR-Cas system type III CMR-effector complex subunit Cmr3, RAMP superfamily Cas5 group (COG1769): TC41_RS11865 (WP_014465304.1, 415 aa)
- Cmr5, CRISPR-Cas system type III CMR-effector complex small subunit Cmr5 (COG3337): TC41_RS11855 (WP_237699931.1, 136 aa)
- Csm6, CRISPR-Cas system-associated protein Csm6, contains CARF domain (COG4006): TC41_RS11885 (WP_049784374.1, 364 aa)
- Cas8g1, CRISPR-Cas system type I-G effector complex large subunit Cas8g1 (COG5944): TC41_RS13665 (WP_014465661.1, 757 aa), TC41_RS14930 (WP_014465909.1, 337 aa)
- Csb1gr7, CRISPR-Cas system type I-G effector complex subunit Csb1, RAMP superfamily Cas7 group (COG5945): TC41_RS13660 (WP_014465660.1, 320 aa), TC41_RS14945 (WP_041695973.1, 406 aa)
- Csb5gr5, CRISPR-Cas system type I-G effector complex subunit Csb5, RAMP superfamily Cas5 group (COG5946): TC41_RS13610 (WP_014465652.1, 519 aa), TC41_RS13655 (WP_014465659.1, 527 aa), TC41_RS14940 (WP_014465911.1, 505 aa)
Not found in this genome: Csm5 (COG1332), Csm3 (COG1337), Cmr1 (COG1367), Csm2 (COG1421), Csx1 (COG1517), Csm4 (COG1567), Cas6 (COG1583), Cas5 (COG1688), Cas7 (COG1857), Cas3 (COG2254), Csa3 (COG3415), Cas9 (COG3513), Cas7 (COG3649), Cas4 (COG4343), Cas6a (COG5551), Cas10d (COG5930), Cas12a (COG5931), Cas3f (COG5932), Cas5f (COG5933), Cas6e (COG5934), Cas6f (COG5935), Cas7f (COG5936), Cas8a4 (COG5937), Cas8b1 (COG5938), Cas8b2 (COG5939), Cas8b3 (COG5940), Cas8c (COG5941), Cas8e (COG5942), Cas8f (COG5943), Csc1gr5 (COG5947), Csc2gr7 (COG5948), Cse2gr11 (COG5949), Csx10gr5 (COG5950)

Pathway or system: CRISPR-Cas system.
